Tetrahydrofolate interconversion in Spirosoma oryzae

Class: One-carbon metabolism. Proteins placed by automatic annotation (unreviewed entries).

Member: glycine hydroxymethyltransferase (EC 2.1.2.1). Genes: glyA (CLV58_13311, A0A2T0S1T9)
  (6R)-5,10-methylene-5,6,7,8-tetrahydrofolate + glycine + H2O = (6S)-5,6,7,8-tetrahydrofolate + L-serine [RHEA:15481]
Member: methylenetetrahydrofolate reductase (NADH) (EC 1.5.1.54); methylenetetrahydrofolate reductase [NAD(P)H] (EC 1.5.1.20). Genes: CLV58_107239 (A0A2T0T384)
  (6S)-5-methyl-5,6,7,8-tetrahydrofolate + NAD(+) = (6R)-5,10-methylene-5,6,7,8-tetrahydrofolate + NADH + H(+) [RHEA:19821]
Member: methenyltetrahydrofolate cyclohydrolase (EC 3.5.4.9); methylenetetrahydrofolate dehydrogenase (NADP(+)) (EC 1.5.1.5). Genes: folD (CLV58_11030, A0A2T0SVW1)
  (6R)-5,10-methenyltetrahydrofolate + H2O = (6R)-10-formyltetrahydrofolate + H(+) [RHEA:23700]
  (6R)-5,10-methylene-5,6,7,8-tetrahydrofolate + NADP(+) = (6R)-5,10-methenyltetrahydrofolate + NADPH [RHEA:22812]
